One subsystem of 651561.15 (emmamglass/ProbioticsAndWomensHealth), a genome-scale metabolic model of Chryseobacterium arthrosphaerae: 65 reactions and 63 genes.
The model file names no subsystems; reactions are grouped by the subsystem or pathway that their identifiers have in BiGG, VMH, KEGG or MetaCyc, so a group may be only a fragment of its pathway.
Identifiers like rhoz:GXP67_17890 are KEGG genes, often of other species, which seem to stand in for this genome's matching genes.

1. 3-Hydroxypropionate:Nadp+ Oxidoreductase, EC 1.1.1.-, 1.1.1.298
   Hydracrylic acid + NADP <=> 3-Oxopropanoate + NADPH + H+  (cytosol)
   Genes: rhoz:GXP67_17890 or ccoc:CCON33237_0632

2. 2',3'-Cyclic UMP 3'-nucleotidohydrolase, EC 3.1.4.16
   2',3'-Cyclic UMP + H2O <=> 3'-UMP + H+  (cytosol)
   Genes: gee:GM3708_2048 or wij:BWZ20_11180 or pswu:SY83_03090

3. 3'-nucleotidase (3'-UMP), EC 3.1.3.6
   H2O + 3'-UMP => Phosphate + Uridine  (cytosol)
   Genes: gee:GM3708_2048 or wij:BWZ20_11180 or pswu:SY83_03090

4. Uridine:Phosphate Alpha-D-Ribosyltransferase, EC 2.4.2.2, 2.4.2.3
   Phosphate + Uridine <=> Uracil + Ribose 1-phosphate  (cytosol)
   Genes: carh:EGY05_11115 or carh:EGY05_07305

5. deoxyuridine:orthophosphate 2-deoxy-D-ribosyltransferase, EC 2.4.2.1, 2.4.2.23, 2.4.2.3
   Phosphate + Deoxyuridine <=> Uracil + deoxyribose-1-phosphate  (cytosol)
   Genes: carh:EGY05_11115 or carh:EGY05_18610 or carh:EGY05_01475 or carh:EGY05_07305

6. UMP diphosphorylase, EC 2.4.2.9
   Uracil + PRPP => PPi + H+ + UMP  (cytosol)
   Genes: carh:EGY05_17230

7. Rxnqt-4150, EC 3.1.3.5
   UMP + H2O => Uridine + Phosphate  (cytosol)
   Genes: gee:GM3708_2048 or mhos:CXR34_10100 or rai:RA0C_0648 or carh:EGY05_17740 or wij:BWZ20_11180 or carh:EGY05_01875 or carh:EGY05_21915 or pswu:SY83_03090

8. ATP:uridine 5'-phosphotransferase, EC 2.7.1.48
   ATP + Uridine <=> ADP + H+ + UMP  (cytosol)
   Genes: tlt:OCC_10494 or carh:EGY05_10210 or carh:EGY05_08385

9. Ump Kinase, EC 2.7.4.14, 2.7.4.22, 2.7.4.4
   ATP + H+ + UMP <=> UDP + ADP  (cytosol)
   Genes: porl:BG023_112183 or carh:EGY05_07880 or carh:EGY05_07890

10. ITP:uridine 5'-phosphotransferase, EC 2.7.1.48
   ITP + Uridine <=> H+ + IDP + UMP  (cytosol)
   Genes: carh:EGY05_10210 or carh:EGY05_08385

11. ITP:cytidine 5'-phosphotransferase, EC 2.7.1.48
   ITP + Cytidine <=> CMP + H+ + IDP  (cytosol)
   Genes: carh:EGY05_10210 or carh:EGY05_08385

12. dUTP:uridine 5'-phosphotransferase, EC 2.7.1.48
   dUTP + Uridine <=> dUDP + H+ + UMP  (cytosol)
   Genes: carh:EGY05_10210 or carh:EGY05_08385

13. dGTP:uridine 5'-phosphotransferase, EC 2.7.1.48
   dGTP + Uridine <=> H+ + UMP + dGDP  (cytosol)
   Genes: carh:EGY05_10210 or carh:EGY05_08385

14. GTP:uridine 5'-phosphotransferase, EC 2.7.1.48
   GTP + Uridine <=> GDP + H+ + UMP  (cytosol)
   Genes: carh:EGY05_10210 or carh:EGY05_08385

15. UTP:uridine 5'-phosphotransferase, EC 2.7.1.48
   UTP + Uridine <=> UDP + H+ + UMP  (cytosol)
   Genes: carh:EGY05_10210 or carh:EGY05_08385

16. dCTP:uridine 5'-phosphotransferase, EC 2.7.1.48
   Uridine + dCTP <=> H+ + UMP + dCDP  (cytosol)
   Genes: carh:EGY05_10210 or carh:EGY05_08385

17. dTTP:uridine 5'-phosphotransferase, EC 2.7.1.48
   Uridine + TTP <=> H+ + UMP + dTDP  (cytosol)
   Genes: carh:EGY05_10210 or carh:EGY05_08385

18. dATP:uridine 5'-phosphotransferase, EC 2.7.1.48
   dATP + Uridine <=> H+ + UMP + dADP  (cytosol)
   Genes: carh:EGY05_10210 or carh:EGY05_08385

19. dATP:cytidine 5'-phosphotransferase, EC 2.7.1.48
   dATP + Cytidine <=> dADP + CMP + H+  (cytosol)
   Genes: carh:EGY05_10210 or carh:EGY05_08385

20. dTTP:cytidine 5'-phosphotransferase, EC 2.7.1.48
   TTP + Cytidine <=> dTDP + CMP + H+  (cytosol)
   Genes: carh:EGY05_10210 or carh:EGY05_08385

21. Dtdp Phosphotransferase, EC 2.7.4.6
   ATP + dTDP <=> ADP + TTP  (cytosol)
   Genes: cio:CEQ15_04725

22. Cytidylate Kinase, EC 2.7.4.14, 2.7.4.25
   ATP + H+ + dCMP <=> dCDP + ADP  (cytosol)
   Genes: porl:BG023_112183 or carh:EGY05_07880

23. dCTP:cytidine 5'-phosphotransferase, EC 2.7.1.48
   dCTP + Cytidine <=> CMP + H+ + dCDP  (cytosol)
   Genes: carh:EGY05_10210 or carh:EGY05_08385

24. Dcdp Phosphotransferase, EC 2.7.4.6
   ATP + dCDP <=> ADP + dCTP  (cytosol)
   Genes: cio:CEQ15_04725

25. 2'-Deoxycytidine diphosphate:oxidized-thioredoxin 2'-oxidoreductase, EC 1.17.4.1
   CDP + trdrd <=> H2O + dCDP + trdox  (cytosol)
   Genes: carh:EGY05_16585 or carh:EGY05_16575

26. Thioredoxin Reductase (Nadph), EC 1.6.4.5, 1.8.1.9
   trdox + NADPH + H+ <=> trdrd + NADP  (cytosol)
   Genes: mauu:NCTC10437_03774 or carh:EGY05_06100 or mhib:MHIB_16910 or carh:EGY05_15270 or rha:RHA1_ro08878 or carh:EGY05_06520 or goq:ACH46_10195 or git:C6V83_10585 or emt:CPZ25_015905 or arl:AFL94_09300 or elm:ELI_0642 or hala:Hrd1104_07205 or ran:Riean_0106 or carh:EGY05_02470 or rta:Rta_13470

27. 2'-Deoxyuridine 5'-diphosphate:oxidized-thioredoxin, EC 1.17.4.1
   UDP + trdrd <=> H2O + dUDP + trdox  (cytosol)
   Genes: carh:EGY05_16585 or carh:EGY05_16575

28. dUTP:cytidine 5'-phosphotransferase, EC 2.7.1.48
   dUTP + Cytidine <=> CMP + H+ + dUDP  (cytosol)
   Genes: carh:EGY05_10210 or carh:EGY05_08385

29. Dudp Phosphotransferase, EC 2.7.4.6
   ATP + dUDP <=> ADP + dUTP  (cytosol)
   Genes: cio:CEQ15_04725

30. Dutp Pyrophosphatase, EC 3.6.1.19, 3.6.1.23
   H2O + dUTP => PPi + 2 H+ + dUMP  (cytosol)
   Genes: carh:EGY05_04690 or carh:EGY05_01120 or pbq:C3V37_07720

31. 5'-Nucleotidase (Dump), EC 3.1.3.5
   dUMP + H2O => Deoxyuridine + Phosphate  (cytosol)
   Genes: gee:GM3708_2048 or mhos:CXR34_10100 or rai:RA0C_0648 or carh:EGY05_17740 or wij:BWZ20_11180 or carh:EGY05_01875 or carh:EGY05_21915 or pswu:SY83_03090

32. Deoxycytidine aminohydrolase, EC 3.5.4.14, 3.5.4.5
   H2O + H+ + Deoxycytidine <=> NH3 + Deoxyuridine  (cytosol)
   Genes: carh:EGY05_15735 or carh:EGY05_18680 or dau:Daud_2046

33. ATP:deoxyuridine 5'-phosphotransferase, EC 2.7.1.21
   ATP + Deoxyuridine <=> ADP + H+ + dUMP  (cytosol)
   Genes: carh:EGY05_21865

34. 5,10-Methylenetetrahydrofolate:dUMP C-methyltransferase, EC 2.1.1.45
   5-10-Methylenetetrahydrofolate + dUMP => dTMP + Dihydrofolate  (cytosol)
   Genes: carh:EGY05_15550

35. 5'-nucleotidase (dTMP), EC 3.1.3.35, 3.1.3.5
   dTMP + H2O => Thymidine + Phosphate  (cytosol)
   Genes: gee:GM3708_2048 or mhos:CXR34_10100 or rai:RA0C_0648 or carh:EGY05_17740 or wij:BWZ20_11180 or carh:EGY05_01875 or carh:EGY05_21915 or pswu:SY83_03090

36. ATP:thymidine 5'-phosphotransferase, EC 2.7.1.21
   Thymidine + ATP <=> dTMP + ADP + H+  (cytosol)
   Genes: carh:EGY05_21865

37. Dcmp Aminohydrolase, EC 3.5.4.12
   H2O + H+ + dCMP <=> NH3 + dUMP  (cytosol)
   Genes: carh:EGY05_20235

38. dGTP:cytidine 5'-phosphotransferase, EC 2.7.1.48
   dGTP + Cytidine <=> CMP + H+ + dGDP  (cytosol)
   Genes: carh:EGY05_10210 or carh:EGY05_08385

39. Cytidine Deaminase, EC 3.5.4.5
   H2O + H+ + Cytidine <=> NH3 + Uridine  (cytosol)
   Genes: carh:EGY05_15735 or carh:EGY05_18680 or dau:Daud_2046

40. Cytidine-5'-Monophosphate Phosphohydrolase, EC 3.1.3.5, 3.1.3.91
   CMP + H2O => Cytidine + Phosphate  (cytosol)
   Genes: gee:GM3708_2048 or mhos:CXR34_10100 or rai:RA0C_0648 or carh:EGY05_17740 or wij:BWZ20_11180 or carh:EGY05_01875 or carh:EGY05_21915 or pswu:SY83_03090

41. ATP:cytidine 5'-phosphotransferase, EC 2.7.1.-, 2.7.1.213, 2.7.1.48
   ATP + Cytidine <=> ADP + CMP + H+  (cytosol)
   Genes: tlt:OCC_10494 or carh:EGY05_10210 or carh:EGY05_08385

42. UTP:cytidine 5'-phosphotransferase, EC 2.7.1.48
   UTP + Cytidine <=> UDP + CMP + H+  (cytosol)
   Genes: carh:EGY05_10210 or carh:EGY05_08385

43. GTP:cytidine 5'-phosphotransferase, EC 2.7.1.-, 2.7.1.48
   GTP + Cytidine <=> GDP + CMP + H+  (cytosol)
   Genes: carh:EGY05_10210 or carh:EGY05_08385

44. 2',3'-Cyclic CMP 3'-nucleotidohydrolase, EC 3.1.4.16
   2',3'-Cyclic CMP + H2O <=> 3'-CMP + H+  (cytosol)
   Genes: gee:GM3708_2048 or wij:BWZ20_11180 or pswu:SY83_03090

45. 3'-nucleotidase (3'-cMP), EC 3.1.3.6
   H2O + 3'-CMP => Phosphate + Cytidine  (cytosol)
   Genes: gee:GM3708_2048 or wij:BWZ20_11180 or pswu:SY83_03090

46. CARBPSYN-RXN, EC 6.3.5.5
   H2CO3 + H2O + 2 ATP + L-Glutamine => Carbamoylphosphate + 2 ADP + Phosphate + L-Glutamate + 2 H+  (cytosol)
   Genes: carh:EGY05_05950 or haxi:HAALTHF_04080n or carh:EGY05_05955

47. ASPCARBTRANS-RXN, EC 2.1.3.2
   L-Aspartate + Carbamoylphosphate => N-Carbamoyl-L-aspartate + Phosphate + H+  (cytosol)
   Genes: carh:EGY05_05945

48. Dihydroorotase, EC 3.5.2.3
   H+ + N-Carbamoyl-L-aspartate <=> H2O + S-Dihydroorotate  (cytosol)
   Genes: carh:EGY05_00325

49. (S)-dihydroorotate:quinone oxidoreductase, EC 1.3.5.2
   S-Dihydroorotate + Chinone <=> Orotate + Quinol  (cytosol)
   Genes: carh:EGY05_23030

50. OPRT, EC 2.4.2.10
   PPi + H+ + Orotidylic acid <=> Orotate + PRPP  (cytosol)
   Genes: carh:EGY05_17670

51. Cytidylate Kinase, EC 2.7.4.14, 2.7.4.25
   ATP + CMP + H+ <=> CDP + ADP  (cytosol)
   Genes: porl:BG023_112183 or carh:EGY05_07880

52. ATP:CDP phosphotransferase, EC 2.7.4.6
   ATP + CDP <=> ADP + CTP  (cytosol)
   Genes: cio:CEQ15_04725

53. Cytidine-5'-Monophosphate Phosphoribohydrolase, EC 3.2.2.10
   H2O + CMP <=> Cytosine + alpha-D-Ribose 5-phosphate  (cytosol)
   Genes: cber:B5D82_16170

54. Cytosine aminohydrolase, EC 3.5.4.1
   H2O + H+ + Cytosine => NH3 + Uracil  (cytosol)
   Genes: eame:GXP68_10590 or ppw:PputW619_3228

55. 5-Methylcytosine aminohydrolase, EC 3.5.4.1
   5-Methylcytosine + H2O + H+ <=> Thymine + NH3  (cytosol)
   Genes: eame:GXP68_10590 or ppw:PputW619_3228

56. ATP:UDP phosphotransferase, EC 2.7.4.6
   ATP + UDP <=> ADP + UTP  (cytosol)
   Genes: cio:CEQ15_04725

57. CTP synthase, EC 6.3.4.2
   H2O + ATP + L-Glutamine + UTP => ADP + Phosphate + L-Glutamate + CTP + 2 H+  (cytosol)
   Genes: carh:EGY05_18200

58. Utp:Ammonia Ligase (Adp-Forming), EC 6.3.4.2
   ATP + NH3 + UTP => ADP + Phosphate + CTP + 2 H+  (cytosol)
   Genes: carh:EGY05_18200

59. Atp:2'-Deoxy-5-Hydroxymethylcytidine-5'-Diphosphate Phosphotransferase, EC 2.7.4.6
   2'-Deoxy-5-hydroxymethylcytidine-5'-diphosphate + ATP <=> 2'-Deoxy-5-hydroxymethylcytidine-5'-triphosphate + ADP  (cytosol)
   Genes: cio:CEQ15_04725

60. Beta-ureidopropionase, EC 3.5.1.6
   3-Ureidopropanoate + H2O + 2 H+ => CO2 + NH3 + beta-Alanine  (cytosol)
   Genes: cio:CEQ15_06385

61. 3-Ureidoisobutyrate amidohydrolase, EC 3.5.1.6
   3-Ureidoisobutyrate + H2O + 2 H+ => L-3-Amino-isobutyrate + CO2 + NH3  (cytosol)
   Genes: cio:CEQ15_06385

62. ODCase, EC 4.1.1.23
   Orotidylic acid + H+ => CO2 + UMP  (cytosol)
   Genes: elt:FGE20_11645 or carh:EGY05_17670

63. P1,P4-Bis(5'-Uridyl)-Tetraphosphate Uridylohydrolase, EC 3.6.1.17
   UppppU + H2O => UTP + H+ + UMP  (cytosol)
   Genes: tne:Tneu_1020

64. 5'-Nucleotidase (Dcmp), EC 3.1.3.-, 3.1.3.5
   dCMP + H2O => Deoxycytidine + Phosphate  (cytosol)
   Genes: gee:GM3708_2048 or mhos:CXR34_10100 or rai:RA0C_0648 or carh:EGY05_17740 or wij:BWZ20_11180 or carh:EGY05_01875 or carh:EGY05_21915 or pswu:SY83_03090

65. ATP:deoxycitidine 5'-phosphotransferase, EC 2.7.1.145, 2.7.1.74
   ATP + Deoxycytidine <=> ADP + H+ + dCMP  (cytosol)
   Genes: tlt:OCC_10494 or carh:EGY05_12430

Genes: rhoz:GXP67_17890, ccoc:CCON33237_0632, gee:GM3708_2048, mhos:CXR34_10100, rai:RA0C_0648, carh:EGY05_17740, wij:BWZ20_11180, carh:EGY05_01875, carh:EGY05_21915, pswu:SY83_03090, carh:EGY05_11115, carh:EGY05_18610, carh:EGY05_01475, carh:EGY05_07305, carh:EGY05_17230, carh:EGY05_05950, haxi:HAALTHF_04080n, carh:EGY05_05955, porl:BG023_112183, carh:EGY05_07880, carh:EGY05_07890, mauu:NCTC10437_03774, carh:EGY05_06100, mhib:MHIB_16910, carh:EGY05_15270, rha:RHA1_ro08878, carh:EGY05_06520, goq:ACH46_10195, git:C6V83_10585, emt:CPZ25_015905, arl:AFL94_09300, elm:ELI_0642, hala:Hrd1104_07205, ran:Riean_0106, carh:EGY05_02470, rta:Rta_13470, cber:B5D82_16170, eame:GXP68_10590, ppw:PputW619_3228, tlt:OCC_10494, carh:EGY05_10210, carh:EGY05_08385, carh:EGY05_12430, cio:CEQ15_04725, carh:EGY05_04690, carh:EGY05_01120, pbq:C3V37_07720, cio:CEQ15_06385, elt:FGE20_11645, carh:EGY05_17670, carh:EGY05_15735, carh:EGY05_18680, dau:Daud_2046, carh:EGY05_05945, carh:EGY05_21865, carh:EGY05_23030, tne:Tneu_1020, carh:EGY05_00325, carh:EGY05_16585, carh:EGY05_16575, carh:EGY05_18200, carh:EGY05_15550, carh:EGY05_20235

Subsystem: Pyrimidine metabolism